Pathway: Estrogen signaling pathway - Gorilla gorilla gorilla (western lowland gorilla)
KEGG pathway ggo04915
Organism: Gorilla gorilla gorilla (western lowland gorilla) (Eukaryotes > Animals > Mammals > Primates)
Derived from the reference map by orthology, which does not show that the pathway is active here.
Class: Organismal Systems > Endocrine system

Estrogens are steroid hormones that regulate a plethora of physiological processes in mammals, including reproduction, cardiovascular protection, bone integrity, cellular homeostasis, and behavior. Estrogen mediates its cellular actions through two signaling pathways classified as "nuclear-initiated steroid signaling" and "membrane-initiated steroid signaling". In the "nuclear" pathway, estrogen binds either ERalpha or ERbeta, which in turn translocates to the nucleus, binds DNA at ERE elements and activates the expression of ERE-dependent genes. In "membrane" pathway, Estrogen can exert its actions through a subpopulation of ER at the plasma membrane (mER) or novel G-protein coupled E2 receptors (GPER). Upon activation of these receptors various signaling pathways (i.e. Ca2+, cAMP, protein kinase cascades) are rapidly activated and ultimately influence downstream transcription factors.

## Interactions and regulation (reference wiring, genes placed by orthology)
Key: -> activation, -| inhibition, => induced expression, =| repressed expression, --- binding, -+- dissociation, ..> indirect effect, -/- lost interaction, ... state change.
Estradiol-17beta --- ESR1/ESR2
MMP2/MMP9 -> HBEGF
HBEGF -> HBEGF
HBEGF -> EGFR
EGFR -> SHC1 group (SHC1, SHC2, SHC3, SHC4); PIK3CA group (PIK3CA, PIK3CD, PIK3CB, PIK3R1, PIK3R2, PIK3R3)
SHC1 group -> GRB2
GRB2 -> SOS1/SOS2
SOS1/SOS2 -> HRAS/KRAS/NRAS
HRAS/KRAS/NRAS -> RAF1
RAF1 -> MAP2K1/MAP2K2
MAP2K1/MAP2K2 -> MAPK1/MAPK3
MAPK1/MAPK3 -> ESR1/ESR2; CREB1 group (CREB1, ATF2, ATF4, CREB3L2, CREB3, CREB3L1, CREB3L4, CREB5, ATF6B, 101153927 [ATF4]) (phosphorylation)
ESR1/ESR2 --- FOS/JUN
PIK3CA group -> AKT2/AKT3 (indirect effect)
Estradiol-17beta -> GPER1
GPER1 -> GNAS/101132215 [GNAS]
GNAS/101132215 [GNAS] -> ADCY1 group (ADCY1, ADCY2, ADCY3, ADCY4, ADCY6, ADCY7, ADCY8, ADCY9)
ADCY1 group -> 3',5'-Cyclic AMP
3',5'-Cyclic AMP -> PRKACG/PRKACB
PRKACG/PRKACB -| RAF1
the complex of NCOA1/NCOA2/NCOA3 + ESR1/ESR2 => BCL2; EBAG9; KRT34 group (KRT34, KRT25, KRT27, KRT28, KRT10, KRT12, KRT20, KRT23, KRT40, KRT39, KRT17, KRT16, KRT31, KRT13, KRT36, KRT19, KRT15, KRT38, KRT32, KRT35, KRT18, KRT9, KRT14, KRT26, KRT33B, KRT37, GHAA, 101154074 [KRT1], 101134688 [KRT1], 115932656 [KRT1], 115930137 [KRT1], 101126813 [KRT1], 101124577 [KRT1]); TFF1; PGR; GREB1
the complex of NCOA1/NCOA2/NCOA3 + ESR1/ESR2 => TFF1; PGR; TGFA; RARA
POMC -> OPRM1
OPRM1 -> GNAI3/GNAI1/GNAO1
GNAI3/GNAI1/GNAO1 -> KCNJ3 group (KCNJ3, KCNJ6, KCNJ9, KCNJ5)
4-Aminobutanoate -> GABBR2/GABBR1
GABBR2/GABBR1 -> GNAI3/GNAI1/GNAO1
GRM1 -> GNAQ
GNAQ -> PLCB2 group (PLCB2, PLCB1, PLCB3, PLCB4)
PLCB2 group -> Diacylglycerol; D-myo-Inositol 1,4,5-trisphosphate
D-myo-Inositol 1,4,5-trisphosphate -> ITPR1/ITPR2/ITPR3
Diacylglycerol -> PRKCD
PRKCD -> ADCY1 group
PRKACG/PRKACB -| KCNJ3 group
PRKACG/PRKACB -> CREB1 group (phosphorylation)
Calcium cation -> CALML3 group (CALML3, CALML5, CALML4, CALM2, CALM1, 101140627 [CALM])
CALML3 group -> NOS3
NOS3 -> Nitric oxide
Nitric oxide -> CREB1 group
Estradiol-17beta -> ESR1/ESR2
AKT2/AKT3 -> NOS3

## Genes
ESR1 (101138953): estrogen receptor isoform X1 [K08550]
ESR2 (101142471): estrogen receptor beta isoform X1 [K08551]
HSP90AB1 (101143849): heat shock protein HSP 90-beta [K04079]
HSP90AA1 (109025530): heat shock protein HSP 90-alpha [K04079]
115936257: LOW QUALITY PROTEIN: heat shock protein HSP 90-alpha-like [K04079]
109029337: heat shock protein HSP 90-beta-like [K04079]
HSP90B1 (101127820): endoplasmin [K09487]
101143886: endoplasmin-like [K09487]
FKBP4 (101135488): peptidyl-prolyl cis-trans isomerase FKBP4 isoform X3 [K09571; EC 5.2.1.8]
FKBP5 (101144702): peptidyl-prolyl cis-trans isomerase FKBP5 [K09571; EC 5.2.1.8]
HSPA1A (101134225): heat shock 70 kDa protein 1 [K03283]
HSPA1L (101135640): heat shock 70 kDa protein 1-like isoform X2 [K03283]
HSPA8 (101128042): heat shock cognate 71 kDa protein [K03283]
101131586: heat shock 70 kDa protein 1 [K03283]
HSPA6 (115932977): heat shock 70 kDa protein 6 [K03283]
NCOA1 (101143172): nuclear receptor coactivator 1 isoform X1 [K09101; EC 2.3.1.48]
NCOA2 (101143868): nuclear receptor coactivator 2 isoform X1 [K11255]
NCOA3 (101136145): nuclear receptor coactivator 3 isoform X2 [K11256; EC 2.3.1.48]
BCL2 (101136123): apoptosis regulator Bcl-2 [K02161]
EBAG9 (101152667): receptor-binding cancer antigen expressed on SiSo cells [K22455]
KRT34 (101149486): keratin, type I cuticular Ha4 [K07604]
101154074: keratin, type I cytoskeletal 24 [K07604]
KRT25 (101123726): keratin, type I cytoskeletal 25 [K07604]
KRT27 (101124458): keratin, type I cytoskeletal 27 [K07604]
KRT28 (101124831): keratin, type I cytoskeletal 28 [K07604]
KRT10 (101125196): keratin, type I cytoskeletal 10 isoform X2 [K07604]
KRT12 (101125918): keratin, type I cytoskeletal 12 [K07604]
KRT20 (101126273): keratin, type I cytoskeletal 20 [K07604]
KRT23 (101126626): keratin, type I cytoskeletal 23 isoform X1 [K07604]
KRT40 (101126989): keratin, type I cytoskeletal 40 [K07604]
KRT39 (101127365): keratin, type I cytoskeletal 39 [K07604]
KRT17 (101145065): keratin, type I cytoskeletal 17 [K07604]
KRT16 (101145419): keratin, type I cytoskeletal 16 [K07604]
KRT31 (101145791): keratin, type I cuticular Ha1 [K07604]
KRT13 (101146156): keratin, type I cytoskeletal 13 isoform X1 [K07604]
KRT36 (101146725): keratin, type I cuticular Ha6 isoform X1 [K07604]
KRT19 (101147330): keratin, type I cytoskeletal 19 [K07604]
KRT15 (101147698): keratin, type I cytoskeletal 15 isoform X1 [K07604]
KRT38 (101148048): keratin, type I cuticular Ha8 [K07604]
KRT32 (101148419): keratin, type I cuticular Ha2 [K07604]
KRT35 (101148777): keratin, type I cuticular Ha5 [K07604]
KRT18 (101139505): keratin, type I cytoskeletal 18 [K07604]
KRT9 (101130743): keratin, type I cytoskeletal 9 [K07604]
KRT14 (101149133): keratin, type I cytoskeletal 14 [K07604]
101134688: keratin, type I cytoskeletal 17-like [K07604]
KRT26 (101124080): keratin, type I cytoskeletal 26 [K07604]
KRT33B (109026842): keratin, type I cuticular Ha3-II [K07604]
115932656: LOW QUALITY PROTEIN: keratin, type I cytoskeletal 16-like [K07604]
KRT37 (115934663): keratin, type I cuticular Ha7 [K07604]
115930137: keratin, type I cuticular Ha3-I [K07604]
GHAA (101149839): uncharacterized protein LOC101149839 [K07604]
101126813: LOW QUALITY PROTEIN: keratin, type I cytoskeletal 18-like [K07604]
101124577: LOW QUALITY PROTEIN: keratin, type I cytoskeletal 16-like [K07604]
GREB1 (101140084): protein GREB1 isoform X1 [K27477]
TFF1 (134757838): trefoil factor 1 [K22456]
PGR (101152212): progesterone receptor isoform X1 [K08556]
TGFA (101140326): protransforming growth factor alpha isoform X1 [K08774]
RARA (101149605): retinoic acid receptor alpha isoform X2 [K08527]
FOS (101127590): proto-oncogene c-Fos [K04379]
JUN (101145729): transcription factor AP-1 [K04448]
GPER1 (101134828): G-protein coupled estrogen receptor 1 [K04246]
101132215: neuroendocrine secretory protein 55 [K04632]
GNAS (109023045): guanine nucleotide-binding protein G(s) subunit alpha isoform X10 [K04632]
MMP2 (101147102): 72 kDa type IV collagenase [K01398; EC 3.4.24.24]
MMP9 (101138361): matrix metalloproteinase-9 [K01403; EC 3.4.24.35]
HBEGF (101138938): proheparin-binding EGF-like growth factor [K08523]
ADCY1 (101125943): adenylate cyclase type 1 [K08041; EC 4.6.1.1]
ADCY2 (101141389): adenylate cyclase type 2 [K08042; EC 4.6.1.1]
ADCY3 (101144031): adenylate cyclase type 3 isoform X4 [K08043; EC 4.6.1.1]
ADCY4 (101125890): adenylate cyclase type 4 isoform X1 [K08044; EC 4.6.1.1]
ADCY6 (101139873): adenylate cyclase type 6 [K08046; EC 4.6.1.1]
ADCY7 (101126268): adenylate cyclase type 7 isoform X1 [K08047; EC 4.6.1.1]
ADCY8 (101142672): adenylate cyclase type 8 isoform X1 [K08048; EC 4.6.1.1]
ADCY9 (101145410): adenylate cyclase type 9 [K08049; EC 4.6.1.1]
PRKACG (101151469): cAMP-dependent protein kinase catalytic subunit gamma [K04345; EC 2.7.11.11]
PRKACB (101134260): cAMP-dependent protein kinase catalytic subunit beta isoform X1 [K04345; EC 2.7.11.11]
CREB1 (101144410): cyclic AMP-responsive element-binding protein 1 isoform X4 [K05870]
ATF2 (101135003): cyclic AMP-dependent transcription factor ATF-2 isoform X1 [K04450]
ATF4 (101139584): cyclic AMP-dependent transcription factor ATF-4 [K04374]
101153927: cyclic AMP-dependent transcription factor ATF-4 [K04374]
CREB3L2 (101128609): cyclic AMP-responsive element-binding protein 3-like protein 2 isoform X1 [K09048]
CREB3 (101144135): cyclic AMP-responsive element-binding protein 3 [K09048]
CREB3L1 (101144628): cyclic AMP-responsive element-binding protein 3-like protein 1 [K09048]
CREB3L4 (101152081): cyclic AMP-responsive element-binding protein 3-like protein 4 isoform X1 [K09048]
CREB5 (101153965): cyclic AMP-responsive element-binding protein 5 isoform X1 [K09047]
ATF6B (101146740): cyclic AMP-dependent transcription factor ATF-6 beta isoform X2 [K09049]
EGFR (101126190): epidermal growth factor receptor isoform X1 [K04361; EC 2.7.10.1]
SHC1 (101136424): SHC-transforming protein 1 isoform X3 [K06279]
SHC2 (101129046): SHC-transforming protein 2 [K17447]
SHC3 (101127418): SHC-transforming protein 3 isoform X2 [K17448]
SHC4 (101154420): SHC-transforming protein 4 [K17449]
GRB2 (101133976): growth factor receptor-bound protein 2 [K04364]
SOS1 (101130824): son of sevenless homolog 1 isoform X1 [K03099]
SOS2 (101137539): son of sevenless homolog 2 [K03099]
HRAS (101136425): GTPase HRas isoform X1 [K02833]
KRAS (101144039): GTPase KRas isoform X1 [K07827]
NRAS (101146562): GTPase NRas [K07828]
RAF1 (101136454): RAF proto-oncogene serine/threonine-protein kinase isoform X3 [K04366; EC 2.7.11.1]
MAP2K1 (101132391): dual specificity mitogen-activated protein kinase kinase 1 isoform X1 [K04368; EC 2.7.12.2]
MAP2K2 (101126885): dual specificity mitogen-activated protein kinase kinase 2 [K04369; EC 2.7.12.2]
MAPK1 (101140164): mitogen-activated protein kinase 1 [K04371; EC 2.7.11.24]
MAPK3 (101135988): LOW QUALITY PROTEIN: mitogen-activated protein kinase 3 [K04371; EC 2.7.11.24]
PIK3CA (101143811): phosphatidylinositol 4,5-bisphosphate 3-kinase catalytic subunit alpha isoform [K00922; EC 2.7.1.153]
PIK3CD (101146434): phosphatidylinositol 4,5-bisphosphate 3-kinase catalytic subunit delta isoform isoform X1 [K00922; EC 2.7.1.153]
PIK3CB (101152123): phosphatidylinositol 4,5-bisphosphate 3-kinase catalytic subunit beta isoform [K00922; EC 2.7.1.153]
PIK3R1 (101130978): phosphatidylinositol 3-kinase regulatory subunit alpha isoform X2 [K02649]
PIK3R2 (101135298): phosphatidylinositol 3-kinase regulatory subunit beta [K02649]
PIK3R3 (101129336): phosphatidylinositol 3-kinase regulatory subunit gamma isoform X1 [K02649]
AKT2 (101137723): RAC-beta serine/threonine-protein kinase isoform X1 [K04456; EC 2.7.11.1]
AKT3 (101138019): RAC-gamma serine/threonine-protein kinase [K04456; EC 2.7.11.1]
GABBR2 (101126330): gamma-aminobutyric acid type [K04615]
GABBR1 (101136130): gamma-aminobutyric acid type [K04615]
GNAI3 (101125616): guanine nucleotide-binding protein G(i) subunit alpha [K04630]
GNAI1 (101154597): guanine nucleotide-binding protein G(i) subunit alpha-1 [K04630]
GNAO1 (101150695): guanine nucleotide-binding protein G(o) subunit alpha isoform X1 [K04534]
KCNJ3 (101147418): G protein-activated inward rectifier potassium channel 1 isoform X1 [K04997]
KCNJ6 (101141898): G protein-activated inward rectifier potassium channel 2 [K05000]
KCNJ9 (101143654): G protein-activated inward rectifier potassium channel 3 isoform X1 [K05002]
KCNJ5 (101150659): G protein-activated inward rectifier potassium channel 4 [K04999]
POMC (101147771): pro-opiomelanocortin [K05228]
OPRM1 (101149628): mu-type opioid receptor isoform X5 [K04215]
PRKCD (101133370): protein kinase C delta type [K06068; EC 2.7.11.13]
GNAQ (101149651): guanine nucleotide-binding protein G(q) subunit alpha [K04634]
PLCB2 (101140350): 1-phosphatidylinositol 4,5-bisphosphate phosphodiesterase beta-2 isoform X1 [K05858; EC 3.1.4.11]
PLCB1 (101153613): 1-phosphatidylinositol 4,5-bisphosphate phosphodiesterase beta-1 isoform X1 [K05858; EC 3.1.4.11]
PLCB3 (101129357): 1-phosphatidylinositol 4,5-bisphosphate phosphodiesterase beta-3 [K05858; EC 3.1.4.11]
PLCB4 (101154323): 1-phosphatidylinositol 4,5-bisphosphate phosphodiesterase beta-4 [K05858; EC 3.1.4.11]
ITPR1 (101151145): inositol 1,4,5-trisphosphate receptor type 1 isoform X1 [K04958]
ITPR2 (101151502): inositol 1,4,5-trisphosphate receptor type 2 [K04959]
ITPR3 (101124725): inositol 1,4,5-trisphosphate receptor type 3 isoform X6 [K04960]
CALML3 (101151475): calmodulin-like protein 3 [K02183]
CALML5 (101151113): calmodulin-like protein 5 [K02183]
CALML4 (101139397): calmodulin-like protein 4 isoform X1 [K02183]
101140627: calmodulin-2-like [K02183]
CALM2 (101139013): calmodulin-2 isoform X1 [K02183]
CALM1 (101149474): calmodulin-1 [K02183]
NOS3 (101128007): nitric oxide synthase, endothelial isoform X1 [K13242; EC 1.14.13.39]
GRM1 (101150458): metabotropic glutamate receptor 1 isoform X1 [K04603]

## Compounds on the reference map, across all species
Calcium cation; Diacylglycerol; Potassium cation; 4-Aminobutanoate; Nitric oxide; 3',5'-Cyclic AMP; Estradiol-17beta; D-myo-Inositol 1,4,5-trisphosphate

## Related pathways
MAPK signaling pathway; Calcium signaling pathway; PI3K-Akt signaling pathway; Vascular smooth muscle contraction; GABAergic synapse; Ovarian steroidogenesis
